L-alanine degradation via dehydrogenase pathway in Ureibacillus xyleni

Class: Amino-acid degradation. Proteins placed by automatic annotation (unreviewed entries).

Sub-pathway: NH(3) and pyruvate from L-alanine
Step 1 of 1: alanine dehydrogenase (EC 1.4.1.1). Genes: SAMN05880501_103206 (A0A285S8C5)
  L-alanine + NAD(+) + H2O = pyruvate + NH4(+) + NADH + H(+) [RHEA:18405]
